Neuroactive ligand-receptor interaction - Carassius auratus (goldfish) (part 3 of 3)
KEGG pathway caua04080
Organism: Carassius auratus (goldfish) (Eukaryotes > Animals > Fishes > Cypriniformes)
The steps and any description are KEGG's general ones. This genome's genes are matched to them by orthology.

[Genes]
  113076575: trypsin-3-like [K01312; EC 3.4.21.4]
  113076697: somatostatin receptor 5 [K04221]
  113076742: P2Y purinoceptor 2 [K04269]
  113076750: P2Y purinoceptor 2 [K04269]
  113076754: P2Y purinoceptor 6 [K04272]
  113076893: P2Y purinoceptor 2 [K04269]
  113076894: P2Y purinoceptor 2 [K04269]
  113076898: pro-FMRFamide-related neuropeptide VF [K25692]
  113076930: beta-1 adrenergic receptor-like [K04141]
  113076976: muscarinic acetylcholine receptor M1-like [K04129]
  113077138: proteinase-activated receptor 1-like [K03914]
  113077233: neuropeptides B/W receptor 2 [K08377]
  113077410: vasoactive intestinal peptide receptor 1 [K04589]
  113077506: neuropeptide Y receptor type 1 [K04204]
  113077637: parathyroid hormone receptor 2 [K04586]
  113077666: adenosine receptor A1 [K04265]
  113077683: opioid growth factor receptor [K27951]
  113077776: nicotinic acetylcholine receptor alpha-10 [K04811]
  113078065: nociceptin receptor [K04216]
  113078069: neuropeptides B/W receptor 2 [K08377]
  uts2r5 (113078103): urotensin 2 receptor [K04241]
  113078136: D(1) dopamine receptor-like [K04144]
  113078140: galanin receptor 2 [K04231]
  113078168: glucocorticoid receptor [K05771]
  113078171: melanocortin 4 receptor [K04202]
  113078249: growth hormone releasing hormone receptor [K04584]
  113078332: adenosine receptor A1 [K04265]
  113078337: adenosine receptor A1 [K04265]
  p2rx5 (113078428): P2X purinoceptor 5 isoform X1 [K05219]
  trpv1 (113078475): transient receptor potential cation channel subfamily V member 1 [K05222]
  113078508: vasoactive intestinal peptide [K05264]
  113078565: neuromedin-K receptor-like [K04224]
  113078573: vasoactive intestinal peptide [K05264]
  113078619: prolactin receptor [K05081]
  113078631: glutamate receptor ionotropic, NMDA 3A-like isoform X1 [K05214]
  113078645: neuromedin-K receptor-like [K04224]
  113078781: metabotropic glutamate receptor 8 [K04610]
  113078782: gamma-aminobutyric acid receptor subunit rho [K05190]
  113078796: adrenergic receptor alpha-2C [K04140]
  113078806: somatostatin [K05237]
  113078812: somatostatin [K05237]
  113079022: D(1) dopamine receptor-like [K05840]
  113079067: B2 bradykinin receptor-like [K03916]
  113079068: B1 bradykinin receptor-like [K03916]
  113079126: neuropeptide FF receptor 2 [K08375]
  113079128: nicotinic acetylcholine receptor beta-1 [K04812]
  113079132: nicotinic acetylcholine receptor beta-1 [K04812]
  113079311: relaxin family peptide receptor 3 [K08397]
  113079351: substance-P receptor-like [K04224]
  113079641: thyroid hormone receptor alpha [K05547]
  113079673: glutamate receptor ionotropic, NMDA 1-like [K05208]
  113079762: preproneuropeptide B [K05267]
  113079906: isotocin receptor-like [K04229]
  113079965: neuronal acetylcholine receptor subunit alpha-7-like isoform X1 [K04809]
  113079968: metabotropic glutamate receptor 4 [K04607]
  113080003: glutamate receptor 1 [K05197]
  113080098: complement component 5 [K03994]
  113080102: complement component 5 [K03994]
  113080118: complement component 5 [K03994]
  113080249: gamma-aminobutyric acid receptor subunit pi [K05189]
  113080256: adrenergic receptor alpha-2C [K04140]
  113080347: B2 bradykinin receptor-like [K03916]
  113080348: B1 bradykinin receptor-like [K03916]
  113080502: lysophosphatidic acid receptor 2 [K04291]
  113080598: sphingosine 1-phosphate receptor 4 [K04293]
  113080818: melatonin receptor type 1A [K04285]
  113081138: glucagon receptor [K04583]
  113081241: glutamate receptor 4 [K05200]
  113081331: adenosine receptor A2b-like [K04267]
  113081674: thromboxane A2 receptor-like [K04264]
  113081886: D(2)-like dopamine receptor [K04145]
  113081891: leukotriene B4 receptor 1 [K04296]
  113081898: 5-hydroxytryptamine receptor 4-like [K04160]
  113081900: alpha-1D adrenergic receptor-like [K04137]
  113081903: 5-hydroxytryptamine receptor 4-like [K04160]
  113081905: alpha-1D adrenergic receptor-like [K04137]
  113081912: P2Y purinoceptor 4 [K04271]
  113081913: prolactin releasing hormone receptor [K04314]
  113081976: nicotinic acetylcholine receptor alpha-4 [K04806]
  113081981: gamma-aminobutyric acid type B receptor [K04615]
  113082046: coagulation factor II (thrombin) receptor-like 3 [K04236]
  113082186: nicotinic acetylcholine receptor alpha-9 [K04810]
  113083412: neuropeptide Y receptor type 2 [K04205]
  113083459: trace amine associated receptor [K05051]
  113083461: trace amine associated receptor [K05051]
  113083463: trace amine associated receptor [K05051]
  113083464: trace amine associated receptor [K05051]
  113083465: trace amine associated receptor [K05051]
  113083467: trace amine associated receptor [K05051]
  113083474: trace amine associated receptor [K05051]
  113083597: relaxin 3 [K22000]
  113083917: relaxin family peptide receptor 3 [K08397]
  113084556: neuromedin-K receptor-like [K04224]
  gria4a (113084786): glutamate receptor 4 [K05200]
  113084886: lutropin-choriogonadotropic hormone receptor-like [K04248]
  kiss1rb (113085247): KISS1 receptor [K08374]
  113085493: metabotropic glutamate receptor 8 [K04610]
  113085976: dopamine receptor D4 [K04147]
  oxt (113086535): oxytocin-neurophysin 1 [K05243]
  113087662: proenkephalin-B-like [K15840]
  113087732: transient receptor potential cation channel subfamily V member 1 [K05222]
  113088070: somatostatin receptor 3 [K04219]
  113088214: urocortin [K23142]
  113088275: 5-hydroxytryptamine receptor 2A-like [K04157]
  mchr1a (113088583): melanin-concentrating hormone receptor 1 [K04320]
  113088734: prostaglandin E receptor 4 [K04261]
  113088780: relaxin 3 [K22000]
  113088843: adenosine receptor A1 [K04265]
  113088844: D(1B) dopamine receptor-like [K05840]
  113088857: adenosine receptor A1 [K04265]
  tshba (113088913): thyrotropin subunit beta [K05251]
  113088974: muscarinic acetylcholine receptor M2-like [K04130]
  113088998: glycine receptor beta [K05196]
  113089000: glutamate receptor 2 [K05198]
  113089617: urotensin 2 receptor [K04241]
  113090143: sphingosine 1-phosphate receptor 5 [K04295]
  113090295: coagulation factor II (thrombin) receptor-like 2 [K04235]
  113090818: gamma-aminobutyric acid type B receptor [K04615]
  113090840: tachykinin 1 [K05239]
  113091136: alpha-1A adrenergic receptor-like [K04136]
  113091257: coagulation factor II (thrombin) receptor-like 2 [K04235]
  113091263: proteinase-activated receptor 1-like [K03914]
  113091297: D(1) dopamine receptor-like [K05840]
  113091363: melatonin receptor type 1A [K04285]
  113091371: glutamate receptor 3 [K05199]
  113091382: angiotensin II receptor type 2 [K04167]
  113091412: G protein-coupled receptor 83 [K04210]
  113091483: gamma-aminobutyric acid receptor subunit beta [K05181]
  113091484: gamma-aminobutyric acid receptor subunit alpha [K05175]
  113091598: gamma-aminobutyric acid type B receptor [K04615]
  mc1r (113091614): melanocortin 1 receptor [K04199]
  113091658: gonadotropin-releasing hormone receptor [K04280]
  113091777: nicotinic acetylcholine receptor alpha-2 [K04804]
  ptger1a (113091971): prostaglandin E2 receptor EP1 subtype-like [K04258]
  113091977: urotensin 2 receptor [K04241]
  113092133: galanin receptor 2 [K04231]
  113092192: glutamate receptor ionotropic, NMDA 2D-like [K05212]
  113092577: trace amine associated receptor [K05051]
  113092578: proopiomelanocortin [K05228]
  113092621: 5-hydroxytryptamine receptor 5A-like [K04161]
  113092741: nicotinic acetylcholine receptor alpha-1 [K04803]
  113092831: glutamate receptor ionotropic, NMDA 2A-like isoform X1 [K05209]
  113092924: glycine receptor beta [K05196]
  gria2b (113092928): glutamate receptor 2 [K05198]
  113092943: calcitonin receptor-like [K04577]
  113093041: glutamate receptor ionotropic, NMDA 2D-like [K05212]
  113093050: neurosecretory protein VGF [K25695]
  113093174: glutamate receptor ionotropic, NMDA 3B-like [K05214]
  113093398: glutamate receptor delta-1 subunit [K05206]
  113093922: adenosine receptor A1 [K04265]
  113094052: thyrotropin subunit beta [K05251]
  113094081: P2Y purinoceptor 14 [K04299]
  adrb2b (113094087): beta-2 adrenergic receptor-like [K04142]
  tac3b (113094135): tachykinin 3 [K05240]
  113094558: muscarinic acetylcholine receptor M1-like isoform X1 [K04131]
  113094585: gonadotropin-releasing hormone [K05252]
  113094632: neurotensin receptor type 1-like [K04211]
  113094717: arginine vasopressin receptor 2 [K04228]
  113094758: trace amine associated receptor [K05051]
  113095002: glycine receptor alpha-3 [K05195]
  ednraa (113095031): endothelin-1 receptor [K04197]
  113095051: translocator protein-like [K05770]
  113095092: vasoactive intestinal peptide receptor 2 [K04590]
  113095102: P2X purinoceptor 3-like [K05217]
  113095181: somatostatin receptor 3 [K04219]
  113095189: neuromedin-K receptor-like [K04224]
  113095390: melatonin receptor type 1B [K04286]
  113095440: sphingosine 1-phosphate receptor 2 [K04292]
  113095444: lysophosphatidic acid receptor 2 [K04291]
  oxtra (113095704): isotocin receptor [K04229]
  grm2a (113095749): metabotropic glutamate receptor 2 [K04605]
  113095813: LOW QUALITY PROTEIN: trypsin-3-like [K01312; EC 3.4.21.4]
  113095919: metabotropic glutamate receptor 6 [K04608]
  113095958: neuromedin U receptor 1 [K05052]
  113095973: glycoprotein hormones alpha chain [K08522]
  113095988: membrane-associated progesterone receptor component 2-like [K17278]
  113096033: arginine vasopressin receptor 2 [K04228]
  113096126: pyroglutamylated RFamide peptide receptor [K08378]
  113096320: growth hormone receptor [K05080]
  113096327: glutamate receptor delta-2 subunit [K05207]
  p2rx7 (113096351): P2X purinoceptor 4-like [K05220]
  adora2aa (113096370): adenosine receptor A2b-like [K04266]
  113096393: 5-hydroxytryptamine receptor 1 [K04153]
  113096394: 5-hydroxytryptamine receptor 1 [K04153]
  113096447: thromboxane A2 receptor-like [K04264]
  113096462: melatonin receptor type 1B [K04286]
  113096491: 5-hydroxytryptamine receptor 1 [K04153]
  113096708: leukotriene B4 receptor 1-like [K04297]
  adcyap1r1a (113096941): pituitary adenylate cyclase-activating polypeptide type I receptor [K04587]
  ghrhra (113096950): vasoactive intestinal peptide receptor 1 [K04589]
  113096966: endothelin receptor type B-like isoform X1 [K04198]
  113097109: glucagon receptor [K04583]
  113097131: isotocin receptor-like [K04229]
  grm4 (113097182): metabotropic glutamate receptor 4 [K04607]
  113097226: proteinase-activated receptor 1-like [K03914]
  113097316: trace amine associated receptor [K05051]
  113097317: trace amine associated receptor [K05051]
  113097318: trace amine associated receptor [K05051]
  113097319: trace amine associated receptor [K05051]
  113097334: trace amine associated receptor [K05051]
  113097336: trace amine associated receptor [K05051]
  113097337: trace amine associated receptor [K05051]
  113097338: trace amine associated receptor [K05051]
  taar15 (113097339): trace amine associated receptor [K05051]
  113097342: trace amine associated receptor [K05051]
  113097345: trace amine associated receptor [K05051]
  113097347: trace amine associated receptor [K05051]
  113097348: trace amine associated receptor [K05051]
  113097349: trace amine associated receptor [K05051]
  113097351: trace amine associated receptor [K05051]
  113097352: trace amine associated receptor [K05051]
  113097353: trace amine associated receptor [K05051]
  113097354: trace amine associated receptor [K05051]
  113097356: trace amine associated receptor [K05051]
  113097357: trace amine associated receptor [K05051]
  113097363: complement C3-like [K03990]
  113097456: glutamate receptor, ionotropic kainate 2 [K05202]
  113097539: adrenergic receptor alpha-2C [K04140]
  113097547: LOW QUALITY PROTEIN: lutropin-choriogonadotropic hormone receptor-like [K04248]
  113097607: somatostatin receptor 5 [K04221]
  113097608: relaxin 3 [K22000]
  113098113: nicotinic acetylcholine receptor alpha-9 [K04810]
  113098206: glutamate receptor ionotropic, NMDA 2B-like isoform X1 [K05210]
  113098253: motilin receptor [K05266]
  113098258: LOW QUALITY PROTEIN: cysteinyl leukotriene receptor 2-like [K04323]
  113098309: endothelin-3 [K05227]
  113098430: platelet-activating factor receptor-like [K04279]
  113098439: 5-hydroxytryptamine receptor 1 [K04153]
  113098752: peptide YY [K05233]
  113099374: nicotinic acetylcholine receptor beta-2 [K04813]
  113099553: coagulation factor II (thrombin) receptor-like 3 [K04236]
  113099651: prepronociceptin [K25696]
  113099659: gamma-aminobutyric acid receptor subunit rho [K05190]
  113099725: glucagon [K05259]
  113099730: preproneuropeptide B [K05267]
  insl5a (113099965): insulin-like 5 [K22001]
  113099998: thyroid hormone receptor alpha [K05547]
  lepr (113100009): leptin receptor isoform X1 [K05062]
  113100087: melanin-concentrating hormone receptor 2 [K05054]
  113100259: melanin-concentrating hormone receptor 2 [K05054]
  113100499: vasoactive intestinal peptide receptor 1 [K04589]
  113100515: pituitary adenylate cyclase-activating polypeptide type I receptor [K04587]
  113100960: sphingosine 1-phosphate receptor 4 [K04293]
  113101102: 5-hydroxytryptamine receptor 4-like [K04160]
  113101421: prostaglandin E2 receptor EP3 subtype-like [K04260]
  113101788: gamma-aminobutyric acid receptor subunit gamma [K05186]
  113102344: neuropeptide Y receptor type 2 [K04205]
  113103879: cysteinyl leukotriene receptor 2-like [K04322]
  113104330: adenosine receptor A1 [K04265]
  nmbb (113105296): neuromedin B [K05223]
  113105314: dopamine receptor D4 [K04147]
  pth1b (113105325): parathyroid hormone [K05261]
  113105403: cholecystokinin receptor-like [K04194]
  113105434: leukotriene B4 receptor 1 [K04296]
  ltb4r2a (113105437): leukotriene B4 receptor 1-like [K04297]
  sstr1b (113105518): somatostatin receptor 1 [K04217]
  113105609: somatostatin [K05237]
  113105731: 5-hydroxytryptamine receptor 2C-like [K04157]
  113105781: lysophosphatidic acid receptor 6 [K04273]
  vgf (113105788): neurosecretory protein VGF [K25695]
  113105797: P2Y purinoceptor 4 [K04271]
  gpha2 (113105841): glycoprotein hormone alpha-2 [K25483]
  113105869: nicotinic acetylcholine receptor beta-1 [K04812]
  113105873: nicotinic acetylcholine receptor beta-1 [K04812]
  fshb (113105977): follitropin subunit beta [K05250]
  rxfp3.3a1 (113106004): relaxin family peptide receptor 3 [K08397]
  si:dkey-148a17.6 (113106030): leukotriene B4 receptor 1 [K04296]
  113106031: leukotriene B4 receptor 1 [K04296]
  113106034: galanin receptor 1 [K04230]
  aplnr2 (113106092): apelin receptor [K04174]
  f2 (113106097): prothrombin-like [K01313; EC 3.4.21.5]
  chrm4a (113106108): muscarinic acetylcholine receptor M4 [K04132]
  htr5ab (113106154): 5-hydroxytryptamine receptor 5A-like isoform X1 [K04161]
  hrh3 (113106174): histamine receptor H3 [K04151]
  113106288: membrane progestin receptor epsilon [K26170]
  gnrhr2 (113106305): gonadotropin-releasing hormone receptor [K04280]
  113106360: relaxin family peptide receptor 3 [K08397]
  adcyap1a (113106408): pituitary adenylate cyclase-activating polypeptide [K05262]
  113106466: adrenomedullin [K12333]
  113106518: neuronal acetylcholine receptor subunit alpha-7-like [K04809]
  cckar (113106590): cholecystokinin receptor type A-like [K04194]
  avp (113106699): arginine vasopressin [K05242]
  113106706: prostaglandin E receptor 4 [K04261]
  npy8br (113106737): neuropeptide Y receptor type 1 [K04204]
  113106762: melanocortin 3 receptor [K04201]
  113106783: 5-hydroxytryptamine receptor 1 [K04153]
  rln3b (113106798): relaxin 3 [K22000]
  113106811: P2X purinoceptor 7-like [K05218]
  113106812: P2X purinoceptor 4-like [K05218]
  113106813: P2X purinoceptor 7-like [K05218]
  113106814: P2X purinoceptor 4-like [K05218]
  113106926: alpha-1A adrenergic receptor-like [K04135]
  113107007: metabotropic glutamate receptor 6 [K04608]
  113107034: nicotinic acetylcholine receptor beta-3 [K04814]
  113107041: nicotinic acetylcholine receptor alpha-6 [K04808]
  113107049: nicotinic acetylcholine receptor beta-3 [K04814]
  113107055: neuronal acetylcholine receptor subunit alpha-7-like [K04809]
  113107114: glycine receptor beta [K05196]
  113107123: glutamate receptor 2 [K05198]
  mtnr1aa (113107234): melatonin receptor type 1A [K04285]
  113107367: prolactin releasing hormone receptor [K04314]
  113107369: beta-4C adrenergic receptor-like [K04143]
  113107475: nicotinic acetylcholine receptor alpha-6 [K04808]
  113107484: nicotinic acetylcholine receptor beta-2 [K04813]
  113107487: P2X purinoceptor 4-like [K05220]
  113107488: adenosine receptor A2b-like isoform X1 [K04266]
  113107495: D(1B) dopamine receptor-like [K05840]
  grid2 (113107517): glutamate receptor delta-2 subunit [K05207]
  113107554: melanocortin 3 receptor [K04201]
  113107626: adenosine receptor A1 [K04265]
  ghra (113107685): growth hormone receptor [K05080]
  113107695: P2X purinoceptor 4-like [K05220]
  113107696: adenosine receptor A2b-like isoform X1 [K04266]
  113107697: P2X purinoceptor 4-like [K05218]
  113107742: apelin receptor [K04174]
  113107751: adrenergic receptor alpha-2B [K04139]
  113107781: thyrotropin-releasing hormone [K05253]
  113107807: gamma-aminobutyric acid receptor subunit delta [K05184]
  gabrd (113107877): gamma-aminobutyric acid receptor subunit delta [K05184]
  trh (113107904): thyrotropin-releasing hormone [K05253]
  113107949: P2X purinoceptor 4-like [K05218]
  113108042: P2Y purinoceptor 8 [K08386]
  113108121: Ly-6/uPAR domain-containing protein 6B [K25368]
  113108122: Ly-6/uPAR domain-containing protein 6 [K25367]
  113108144: P2Y purinoceptor 8 [K08386]
  glra2 (113108196): glycine receptor subunit alpha-2 isoform X1 [K05194]
  gcgb (113108247): glucagon [K05259]
  calcrla (113108339): calcitonin receptor-like [K04577]
  113108506: Ly-6/uPAR domain-containing protein 6 [K25367]
  113108675: parathyroid hormone receptor 2 [K04586]
  cckbrb (113108914): cholecystokinin receptor-like [K04194]
  113108952: secretin receptor [K04588]
  gpr156 (113108971): probable G-protein coupled receptor 156 [K04617]
  grik2 (113108984): glutamate receptor, ionotropic kainate 2 [K05202]
  htr1fa (113109009): 5-hydroxytryptamine receptor 1 [K04153]
  nms (113109215): neuromedin-S isoform X1 [K25690]
  grin2bb (113109311): glutamate receptor ionotropic, NMDA 2B-like isoform X1 [K05210]
  113109320: Ly-6/uPAR domain-containing protein 6B [K25368]
  113109360: 5-hydroxytryptamine receptor 2A-like [K04157]
  113109575: glutamate receptor ionotropic, NMDA 3A-like [K05213]
  lpar1 (113109577): lysophosphatidic acid receptor 1-A [K04289]
  adra1d (113109651): alpha-1D adrenergic receptor-like [K04137]
  adra1ab (113109713): alpha-1A adrenergic receptor-like [K04135]
  113109788: neuropeptide Y receptor type 2 [K04205]
  grik1a (113109854): glutamate receptor, ionotropic kainate 1 [K05201]
  113109861: metabotropic glutamate receptor 5-like isoform X1 [K04604]
  113109867: melatonin receptor type 1B [K04286]
  113109949: relaxin family peptide receptor 2 [K04307]
  113110088: neuropeptide FF receptor 1 [K04240]
  113110093: C5a anaphylatoxin chemotactic receptor 1 [K04010]
  113110095: C5a anaphylatoxin chemotactic receptor 1 [K04010]
  113110097: C5a anaphylatoxin chemotactic receptor 1 [K04010]
  npffr1l3 (113110140): neuropeptide FF receptor 1 [K04240]
  113110230: adrenergic receptor alpha-2B [K04139]
  113110243: neuropeptide Y receptor type 1 [K04204]
  113110293: beta-2 adrenergic receptor-like [K04143]
  113110296: prolactin releasing hormone receptor [K04314]
  113110300: trace amine associated receptor [K05051]
  113110301: trace amine associated receptor [K05051]
  tacr1b (113110326): substance-P receptor-like [K04222]
  113110372: trace amine associated receptor [K05051]
  113110403: apelin receptor [K04174]
  smtlb (113110476): growth hormone [K05438]
  113110491: trace amine associated receptor [K05051]
  113110498: adrenergic receptor alpha-2B [K04139]
  113110552: vasoactive intestinal peptide [K05264]
  113110607: proenkephalin-A-like [K18832]
  grin3bb (113110641): glutamate receptor ionotropic, NMDA 3B [K05214]
  113110782: nicotinic acetylcholine receptor alpha-4 [K04806]
  113110815: melanocortin 4 receptor [K04202]
  113110828: 5-hydroxytryptamine receptor 5A-like [K04161]
  113110842: kappa-type opioid receptor [K04214]
  113110875: urotensin 2 [K05248]
  grm2b (113110906): metabotropic glutamate receptor 2 [K04605]
  113110948: somatostatin receptor 2 [K04218]
  113110963: adenosine receptor A1 [K04265]
  113110994: corticotropin-releasing hormone [K05256]
  113111036: opioid growth factor receptor [K27951]
  113111080: gastrin-releasing peptide receptor-like [K04169]
  nmur3 (113111099): neuromedin U receptor 1 [K05052]
  grm6b (113111139): metabotropic glutamate receptor 6 [K04608]
  113111183: neuromedin U receptor 1 [K05052]
  113111393: neuropeptide FF receptor 1 [K04240]
  113111414: pyroglutamylated RFamide peptide receptor [K08378]
  113111432: endothelin-1 receptor-like [K04197]
  113111446: muscarinic acetylcholine receptor M3-like [K04131]
  gabrz (113111471): gamma-aminobutyric acid receptor subunit pi [K05189]
  113111499: urotensin 2 receptor [K04241]
  113111500: urotensin 2 receptor [K04241]
  adrb1 (113111574): beta-1 adrenergic receptor-like [K04141]
  grin2cb (113111609): glutamate receptor ionotropic, NMDA 2C-like [K05211]
  113111662: galanin receptor 2 [K04231]
  113111867: thyroid hormone receptor alpha [K05547]
  113111900: parathyroid hormone receptor 1 [K04585]
  glp2r (113112016): glucagon-like peptide 2 receptor [K04582]
  113112054: somatostatin receptor 2 [K04218]
  113112056: somatostatin receptor 2 [K04218]
  113112178: glutamate receptor delta-1 subunit [K05206]
  gall (113112205): galanin [K05244]
  113112221: 5-hydroxytryptamine receptor 7-like [K04163]
  drd6b (113112244): D(5)-like dopamine receptor [K05840]
  113112315: gamma-aminobutyric acid receptor subunit pi [K05189]
  tacr3l (113112452): neuromedin-K receptor-like [K04224]
  113112643: opioid growth factor receptor [K27951]
  113112652: relaxin family peptide receptor 3 [K08397]
  113112678: mu-type opioid receptor [K04215]
  113112682: angiotensinogen [K09821]
  113112778: neuromedin-K receptor-like [K04223]
  113112826: gamma-aminobutyric acid receptor subunit alpha [K05175]
  113112827: gamma-aminobutyric acid receptor subunit beta [K05181]
  113112829: gamma-aminobutyric acid receptor subunit gamma [K05186]
  113113132: hypocretin (orexin) receptor 2 [K04239]
  113113137: vasoactive intestinal peptide [K05264]
  113113202: trace amine associated receptor [K05051]
  113113230: glycoprotein hormone beta-5 [K25484]
  113113391: glutamate receptor 3 [K05199]
  gria3b (113113392): glutamate receptor 3 [K05199]
  113113444: cysteinyl leukotriene receptor 1-like [K04322]
  113113446: P2Y purinoceptor 10 [K04274]
  113113495: glycine receptor alpha-3 [K05195]
  npy7r (113113499): neuropeptide Y receptor type 2 [K04205]
  113113518: P2Y purinoceptor 10 [K04274]
  cysltr1 (113113520): cysteinyl leukotriene receptor 1-like [K04322]
  113113583: glutamate receptor 3 [K05199]
  113113611: lysophosphatidic acid receptor 6 [K04273]
  p2rx3a (113113659): P2X purinoceptor 3-like [K05217]
  113113680: 5-hydroxytryptamine receptor 7-like [K04163]
  113113691: D(1)-like dopamine receptor [K05840]
  113113781: gamma-aminobutyric acid receptor subunit alpha [K05175]
  113113782: gamma-aminobutyric acid receptor subunit alpha [K05175]
  adrb2a (113113894): beta-2 adrenergic receptor-like [K04142]
  113113898: gamma-aminobutyric acid receptor subunit pi [K05189]
  p2ry4 (113113956): P2Y purinoceptor 4 [K04271]
  113113989: coagulation factor II (thrombin) receptor-like 3 [K04236]
  rxfp1 (113114027): relaxin family peptide receptor 1 [K04306]
  113114038: alpha-1A adrenergic receptor-like [K04136]
  113114101: nicotinic acetylcholine receptor beta-3 [K04814]
  113114103: nicotinic acetylcholine receptor beta-2 [K04813]
  113114199: melatonin receptor type 1A [K04285]
  glra1 (113114269): glycine receptor alpha-1 [K05193]
  htr4 (113114278): 5-hydroxytryptamine receptor 4-like isoform X1 [K04160]
  113114297: D(1) dopamine receptor-like [K04144]
  nr3c1 (113114302): glucocorticoid receptor [K05771]
  113114323: gamma-aminobutyric acid receptor subunit beta [K05181]
  113114324: gamma-aminobutyric acid receptor subunit alpha [K05175]
  113114386: D(1) dopamine receptor-like [K05840]
  113114411: growth hormone [K05438]
  lpar4 (113114457): lysophosphatidic acid receptor 4 [K04275]
  113114484: histamine H2 receptor-like [K04150]
  mtnr1al (113114534): melatonin receptor type 1A [K04285]
  113114655: prostaglandin E receptor 4 [K04261]
  grm5b (113114713): metabotropic glutamate receptor 5-like [K04604]
  113114732: glutamate receptor, ionotropic kainate 1 [K05201]
  113114833: plasminogen-like [K01315; EC 3.4.21.7]
  113114844: gastric inhibitory polypeptide receptor [K04580]
  gabbr1a (113114981): gamma-aminobutyric acid type B receptor [K04615]
  113115054: sigma intracellular receptor 2 [K26171]
  113115083: glutamate receptor, ionotropic kainate 4 [K05204]
  113115093: D(2)-like dopamine receptor [K04145]
  p2rx8 (113115205): P2X purinoceptor 5-like [K05219]
  lpar6a (113115247): lysophosphatidic acid receptor 6 [K04273]
  113115289: prostacyclin receptor [K04263]
  113115392: P2Y purinoceptor 14 [K04299]
  113115394: P2Y purinoceptor 14 [K04299]
  113115435: P2Y purinoceptor 13 [K08388]
  113115526: somatostatin [K05237]
  113115527: somatostatin [K05237]
  113115564: prolactin releasing hormone receptor [K04314]
  113115568: motilin receptor [K05266]
  113115590: P2Y purinoceptor 14 [K04299]
  113115591: P2Y purinoceptor 14 [K04299]
  paqr6 (113115734): membrane progestin receptor delta [K26169]
  trhra (113115953): thyrotropin-releasing hormone receptor-like [K04282]
  113116017: cannabinoid receptor 2 [K04278]
  113116025: melanin-concentrating hormone receptor 2 [K05054]
  mc5rb (113116090): melanocortin 5 receptor [K04203]
  oprd1b (113116139): delta-type opioid receptor [K04213]
  113116142: endothelin-2 [K16367]
  113116189: cholecystokinin [K05226]
  uts2r3 (113116253): urotensin 2 receptor [K04241]
  grin2db (113116356): glutamate receptor ionotropic, NMDA 2D-like [K05212]
  113116403: glutamate receptor, ionotropic kainate 5 [K05205]
  113116419: type-1 angiotensin II receptor-like [K04166]
  chrnb2 (113116465): nicotinic acetylcholine receptor beta-2 [K04813]
  grik3 (113116510): glutamate receptor, ionotropic kainate 3 [K05203]
  113116705: trypsin-3-like [K01312; EC 3.4.21.4]
  113116727: adenosine receptor A1 [K04265]
  mc2r (113116822): melanocortin 2 receptor [K04200]
  113116926: gamma-aminobutyric acid receptor subunit rho [K05190]
  cga (113116998): glycoprotein hormones alpha chain [K08522]
  chrm3a (113117171): muscarinic acetylcholine receptor M1-like [K04131]
  113117191: vasoactive intestinal peptide receptor 1 [K04589]
  pomca (113117254): pro-opiomelanocortin [K05228]
  htr1b (113117290): 5-hydroxytryptamine receptor 1 [K04153]
  113117310: glutamate receptor ionotropic, NMDA 3B-like [K05214]
  113117366: prolactin releasing hormone receptor [K04314]
  ptafr (113117507): platelet-activating factor receptor isoform X1 [K04279]
  113117526: membrane-associated progesterone receptor component 2-like [K17278]
  htr1d (113117540): 5-hydroxytryptamine receptor 1 [K04153]
  113117571: membrane-associated progesterone receptor component 2-like [K17278]
  113117609: metabotropic glutamate receptor 1-like isoform X1 [K04603]
  sstr1a (113117668): somatostatin receptor type 1 [K04217]
  113117670: adenosine receptor A3 [K04268]
  113117709: metabotropic glutamate receptor 1-like isoform X1 [K04603]
  113117732: nicotinic acetylcholine receptor alpha-2 [K04804]
  113117806: muscarinic acetylcholine receptor M5-like [K04133]
  113117891: D(1)-like dopamine receptor [K05840]
  gnrh3 (113117896): gonadotropin-releasing hormone [K05252]
  npy4r (113117897): neuropeptide Y receptor type 4 [K04206]
  pth2 (113117906): tuberoinfundibular peptide of 39 residues [K23143]
  113117919: 5-hydroxytryptamine receptor 7-like [K04163]
  bdkrb1 (113117932): B1 bradykinin receptor-like [K03916]
  113117933: B2 bradykinin receptor-like [K03916]
  113118057: pituitary adenylate cyclase-activating polypeptide [K05262]
  p2ry2.1 (113118114): P2Y purinoceptor 2 [K04269]
  113118115: P2Y purinoceptor 2 [K04269]
  p2ry6 (113118119): P2Y purinoceptor 6 [K04272]
  adm2b (113118144): ADM2 [K25343]
  113118191: metabotropic glutamate receptor 3 [K04606]
  113118207: leptin [K05424]
  113118212: P2X purinoceptor 3-like [K05217]
  trhr2 (113118318): thyrotropin-releasing hormone receptor-like [K04282]
  zgc:171509 (113118565): trypsin-3-like [K01312; EC 3.4.21.4]
  113118584: nicotinic acetylcholine receptor alpha-5 [K04807]
  113118631: C5a anaphylatoxin chemotactic receptor 1 [K04010]
  113118697: growth hormone [K05438]
  113118724: P2Y purinoceptor 1 [K04270]
  113118755: nicotinic acetylcholine receptor beta-4 [K04815]
  nts (113118778): neurotensin [K05235]
  rxfp3.3a3 (113118783): relaxin family peptide receptor 3 [K08397]
  113118785: KISS1 receptor [K08374]
  113118794: neuromedin B [K05223]
  113119095: thyroid hormone receptor beta [K08362]
  113119149: delta-type opioid receptor [K04213]
  edn2 (113119153): endothelin-2 [K16367]
  113119175: melanocortin 5 receptor [K04203]
  113119351: gonadotropin-releasing hormone receptor [K04280]
  calcr (113119370): calcitonin receptor [K04576]
  113119432: gamma-aminobutyric acid type B receptor [K04615]
  gabbr1b (113119521): gamma-aminobutyric acid type B receptor [K04615]
  113119692: leukotriene B4 receptor 1-like isoform X1 [K04297]
  113119941: endothelin-1 [K16366]
  chrna11 (113119996): neuronal acetylcholine receptor subunit alpha-7-like [K04809]
  113120036: cholecystokinin [K05226]
  113120076: pro-FMRFamide-related neuropeptide VF [K25692]
  113120081: neuropeptide Y [K05232]
  113120117: thyrotropin-releasing hormone receptor-like [K04282]
  113120268: tachykinin 1 [K05239]
  galr1a (113120300): galanin receptor 1 [K04230]
  ucn1 (113120425): urocortin [K23142]
  113120498: plasminogen-like [K01315; EC 3.4.21.7]
  113120524: proopiomelanocortin [K05228]
  113120597: corticotropin-releasing hormone [K05256]
  113120728: endothelin-2 [K16367]
  grm1a (113120775): metabotropic glutamate receptor 1-like isoform X1 [K04603]
  113120847: prepronociceptin [K25696]
  113120926: metabotropic glutamate receptor 1-like isoform X1 [K04603]
  chrna2b (113121043): nicotinic acetylcholine receptor alpha-2 [K04804]
  113121188: prostaglandin E receptor 2 [K04259]
  tshr (113121244): thyrotropin receptor [K04249]

[Compounds on the reference map, across all species]
ATP; ADP; UDP; L-Glutamate; Glycine; L-Aspartate; UTP; beta-Alanine; Adenosine; Taurine; 4-Aminobutanoate; Histamine; Tryptamine; Progesterone; Tyramine; L-Cysteate; L-Noradrenaline; Prostaglandin E2; Prostaglandin F2alpha; 1-Acyl-sn-glycerol 3-phosphate; Prostaglandin D2; Cortisol; Serotonin; L-Adrenaline; Sphinganine 1-phosphate; Prostaglandin I2; Morphine; Melatonin; Thyroxine; Acetylcholine; Leukotriene B4; Leukotriene C4; Thromboxane A2; Triiodothyronine; Dopamine; Octopamine; 2-Acetyl-1-alkyl-sn-glycero-3-phosphocholine; Porphyrin; Leukotriene D4; Leukotriene E4; Sphingosine 1-phosphate; Lipoxin A4; Calcitonin; Anandamide; N-Acetylaspartylglutamate; N-Arachidonyldopamine; N-Oleoyldopamine; 2-Arachidonoylglycerol; Endomorphin-1; Endomorphin-2; Bombesin; L-Homocysteic acid; Palmitoylethanolamide
